EMBL GEMs Ectothiorhodospira marina DSM 241: genome-scale metabolic model of Ectothiorhodospira marina DSM 241
Built automatically with CarveMe from the RefSeq genome (Machado et al. 2018, PMID 30192979).

The model has 1632 reactions, 1229 metabolites and 695 genes. Metabolites by compartment: cytosol 776, periplasm 259, extracellular space 194.
The model file names no subsystems; reactions are grouped by the subsystem or pathway that their identifiers have in BiGG, VMH, KEGG or MetaCyc, so a group may be only a fragment of its pathway.

Subsystems (reactions, genes):
- Exchange and demand reactions: 191, 0
- Transport, Outer Membrane Porin: 148, 3
- Glycerophospholipid metabolism: 143, 18
- Cofactor and Prosthetic Group Biosynthesis: 139, 133
- Transport, Inner Membrane: 107, 34
- Cell Envelope Biosynthesis: 101, 33
- Nucleotide Salvage Pathway: 96, 52
- Alternate Carbon Metabolism: 57, 47
- Lipopolysaccharide Biosynthesis / Recycling: 50, 26
- Membrane Lipid Metabolism: 41, 15
- Transport, Outer Membrane: 34, 7
- Transport: 30, 36
- Arginine and proline metabolism: 27, 23
- Murein Recycling: 26, 20
- Inorganic Ion Transport and Metabolism: 26, 27
- Tyrosine, Tryptophan, and Phenylalanine Metabolism: 23, 24
- Transport, extracellular: 20, 16
- Purine and Pyrimidine Biosynthesis: 20, 26
- Glycolysis / Gluconeogenesis: 19, 30
- Lysine metabolism: 16, 5
- Valine, leucine, and isoleucine metabolism: 15, 13
- Cysteine Metabolism: 13, 20
- Murein Biosynthesis: 12, 9
- Citric Acid Cycle: 12, 19
- Methionine Metabolism: 12, 11
- Threonine and Lysine Metabolism: 12, 12
- Oxidative Phosphorylation: 12, 19
- Histidine metabolism: 11, 13
- PHAs Metabolism: 10, 1
- Nitrogen metabolism: 10, 12
- Folate Metabolism: 10, 8
- Reactions with no subsystem: 10, 9
- Pyruvate metabolism: 9, 9
- Glycine and Serine Metabolism: 9, 8
- Vitamins and Cofactor Biosynthesis: 7, 5
- Glutamate metabolism: 7, 7
- Anaplerotic Reactions: 7, 7
- Aromatic Compounds Degradation, B Ketoadipate pathway: 6, 1
- Alanine and Aspartate Metabolism: 6, 9
- Amino Acid Metabolism: 6, 5
- Butanoate metabolism: 5, 3
- Fatty Acid Metabolism: 5, 0
- NAD Metabolism: 5, 4
- Pentose phosphate pathway: 5, 4
- Aromatic Compound degradation: 4, 1
- TCA cycle: 3, 4
- Methylglyoxal Metabolism: 3, 2
- Pyrimidine metabolism: 3, 3
- Folate biosynthesis: 3, 2
- Polyprenyl Metabolism: 3, 2
- Fatty acid activation: 3, 2
- Glyoxylate and dicarboxylate metabolism: 3, 5
- Glycine, serine, alanine, and threonine metabolism: 3, 2
- Amino acids and related molecules: 3, 1
- Nucleotides and nucleic acids: 2, 1
- Nucleotide Metabolism: 2, 2
- Nucleotides: 2, 3
- Purine synthesis: 2, 1
- Glycine, serine and threonine metabolism: 2, 2
- Alternate Carbon and Nitrogen source, Amines and Polyamines Metabolism: 2, 1
- Membrane bioenergetics: 2, 1
- Purine metabolism: 2, 1
- Pyrimidine catabolism: 2, 1
- Riboflavin metabolism: 2, 3
- Fructose and mannose metabolism: 2, 1
- Energy Metabolism: 2, 1
- Calvin cycle/Pentose phosphate pathway: 2, 0
- Glutathione metabolism: 2, 2
- Nitrite metabolism: 2, 2
- Terpenoid backbone biosynthesis: 2, 2
- Sugar Metabolism: 2, 1
- Biomass and maintenance functions: 2, 4
- Gluconeogenesis: 2, 3
- Respiration: 2, 2
- Benzoate degradation: 1, 1
- Aminosugars metabolism: 1, 0
- Carbohydrate Metabolism: 1, 0
- Propanoate metabolism: 1, 2
- Coenzymes and prosthetic groups: 1, 1
- Purine metabolism (De novo): 1, 2
- Stickland Reaction: 1, 1
- Glycerolipid metabolism: 1, 2
- Tryptophan metabolism: 1, 0
- Ubiquinone Biosynthesis: 1, 1
- Cellulose Metabolism: 1, 1
- Other Amino Acid Metabolism: 1, 1
- Transport, ABC system: 1, 0
- Fatty Acid Degradation: 1, 1
- Iron uptake and metabolism: 1, 3
- Channel-type facilitator: 1, 6
- Starch and sucrose metabolism: 1, 1
- Nicotinate and nicotinamide metabolism: 1, 1
- Other: 1, 0
- Nitrate Reduction Pathway: 1, 0
- Aromatic Acid Breakdown: 1, 1
- Vitamin B6 metabolism: 1, 2
- Pyridoxine Metabolism: 1, 1
- Carbon fixation: 1, 2
- Pentose and glucuronate interconversions: 1, 0
- Central Metabolism: 1, 3
- Glycogen and sucrose metabolism: 1, 1
- Oxidoreduction of electron transfer metabolites: 1, 0
- Phosphate and sulfur: 1, 1
- Cofactor and Prosthetic Group Metabolism: 1, 5
- Sulfur metabolism: 1, 0

Biomass reaction Biomass reaction: 0.000215957 10-Formyltetrahydrofolate + 0.497466 L-Alanine + 0.000215957 S-Adenosyl-L-methionine + 0.286451 L-Arginine + 0.233442 L-Asparagine + 0.233442 L-Aspartate + 52.4155 ATP + 0.00504062 Calcium + 0.00504062 Chloride + 0.000557809 Coenzyme A + 9.68419e-05 Co2+ + 0.129292 CTP + 0.000686609 Cu2+ + 0.0886878 L-Cysteine + 0.0253397 DATP + 0.0261638 DCTP + 0.0261638 DGTP + 0.0253397 DTTP + 0.000215957 Flavin adenine dinucleotide oxidized + 0.00650293 Fe2+ + 0.00756142 Fe3+ + 0.254849 L-Glutamine + 0.254849 L-Glutamate + 0.59329 Glycine + 0.208303 GTP + 47.0666 H2O + 0.0917461 L-Histidine + 0.281354 L-Isoleucine + 0.189029 Potassium + 0.436303 L-Leucine + 0.332324 L-Lysine + 0.148832 L-Methionine + 0.00840103 Magnesium + 0.000215957 5,10-Methylenetetrahydrofolate + 0.000669178 Mn2+ + 9.68419e-05 Menaquinol 8 + 0.00177318 Nicotinamide adenine dinucleotide + 0.000432883 Nicotinamide adenine dinucleotide phosphate + 0.179414 L-Phenylalanine + 0.214074 L-Proline + 0.000215957 Pyridoxal 5'-phosphate + 0.000215957 Riboflavin + 0.208977 L-Serine + 0.004201 Sulfate + 0.000215957 5,6,7,8-Tetrahydrofolate + 0.000215957 Thiamine diphosphate + 0.245675 L-Threonine + 0.0550478 L-Tryptophan + 0.133541 L-Tyrosine + 0.0968419 Undecaprenyl-diphospho-N-acetylmuramoyl-(N-acetylglucosamine)-L-ala-D-glu-meso-2,6-diaminopimeloyl-D-ala-D-ala + 0.139553 UTP + 0.409798 L-Valine + 0.000330231 Zinc => 52.2462 ADP + 52.2462 H+ + 52.242 Phosphate + 0.749462 Diphosphate